Pathway: RNA degradation - Brucepastera parasyntrophica
KEGG pathway bpaa03018
Organism: Brucepastera parasyntrophica (Prokaryotes > Bacteria > Spirochaetota > Brucepastera)
The steps and any description are KEGG's general ones. This genome's genes are matched to them by orthology.
Class: Genetic Information Processing > Folding, sorting and degradation

Genes:
eno (K7I13_10830): phosphopyruvate hydratase [K01689; EC 4.2.1.11]
pnp (K7I13_02000): polyribonucleotide nucleotidyltransferase [K00962; EC 2.7.7.8]
K7I13_04205: DEAD/DEAH box helicase [K03654; EC 5.6.2.4]
recQ (K7I13_09105): DNA helicase RecQ [K03654; EC 5.6.2.4]
rny (K7I13_07505): ribonuclease Y [K18682; EC 3.1.-.-]
K7I13_09670: ATP-dependent 6-phosphofructokinase [K00850; EC 2.7.1.11]
dnaK (K7I13_09940): molecular chaperone DnaK [K04043]
groL (K7I13_12825): chaperonin GroEL [K04077; EC 5.6.1.7]
K7I13_01465: hypothetical protein [K00970; EC 2.7.7.19]
